Organism: Naasia lichenicola. Proteins placed by automatic annotation (unreviewed entries).

Sub-pathway: 1-deoxy-D-xylulose 5-phosphate from D-glyceraldehyde 3-phosphate and pyruvate
Step 1 of 1: 1-deoxy-D-xylulose-5-phosphate synthase (EC 2.2.1.7). Genes: dxs (E6C64_01015, A0A4S4FQW8)
  D-glyceraldehyde 3-phosphate + pyruvate + H(+) = 1-deoxy-D-xylulose 5-phosphate + CO2 [RHEA:12605]

Pathway: 1-deoxy-D-xylulose 5-phosphate biosynthesis (metabolic intermediate biosynthesis) in Naasia lichenicola.
